A KEGG organism pathway
Organism: Sutterella faecalis (Prokaryotes > Bacteria > Betaproteobacteria > Sutterella)
Genes are placed on KEGG's reference pathway by orthology. The organism may not use every step.

[Reaction sequence 1]
Step 1: Nitrate => Nitrite. Nitrite + Acceptor + H2O <=> Nitrate + Reduced acceptor (R00798, EC 1.7.99.-). Catalysed by nitrate reductase (cytochrome): napA (FG381_08255); nitrate reductase (cytochrome), electron transfer subunit: FG381_08240. Alternatively: 2 Ferrocytochrome + Nitrate <=> 2 Ferricytochrome + Nitrite + H2O (R03071, EC 1.9.6.1). Catalysed by nitrate reductase (cytochrome): napA.
Step 2: Nitrite => Ammonia. Ammonia + 2 H2O + 6 Ferricytochrome c <=> Nitrite + 6 Ferrocytochrome c + 6 H+ (R05712, EC 1.7.2.2). Catalysed by nitrite reductase (cytochrome c-552): FG381_11185.

[Further reactions]
* Carbamoyl phosphate => Carbamate. ATP + Carbamate <=> ADP + Carbamoyl phosphate (R01395, EC 2.7.2.2). Catalysed by carbamate kinase: arcC (FG381_03615).
* Ammonia => L-Glutamine. ATP + L-Glutamate + Ammonia <=> ADP + Orthophosphate + L-Glutamine (R00253, EC 6.3.1.2). Catalysed by glutamine synthetase: glnA (FG381_09795).
* L-Glutamate <=> Ammonia. L-Glutamate + NADP+ + H2O <=> 2-Oxoglutarate + Ammonia + NADPH + H+ (R00248, EC 1.4.1.13). Catalysed by glutamate synthase (NADPH) large chain: FG381_12195; glutamate synthase (NADPH) small chain: FG381_12200.
* L-Glutamine => L-Glutamate. 2 L-Glutamate + NADP+ <=> L-Glutamine + 2-Oxoglutarate + NADPH + H+ (R00114, EC 1.4.1.13). Catalysed by glutamate synthase (NADPH) large chain: FG381_12195; glutamate synthase (NADPH) small chain: FG381_12200.
* CO2 => HCO3-. HCO3- + H+ <=> CO2 + H2O (R10092, EC 4.2.1.1). Catalysed by carbonic anhydrase: FG381_10370, FG381_10380.
* 2-Nitropropane => Nitrite. Ethylnitronate + Oxygen + Reduced FMN <=> Acetaldehyde + Nitrite + FMN + H2O (R00025, EC 1.13.12.16). Catalysed by nitronate monooxygenase: FG381_06820, FG381_12180.

This pathway is Nitrogen metabolism - Sutterella faecalis.
KEGG pathway sutk00910
Class: Metabolism > Energy metabolism
